5-phospho-alpha-D-ribose 1-diphosphate biosynthesis in Ailuropoda melanoleuca

Class: Metabolic intermediate biosynthesis. Proteins placed by automatic annotation (unreviewed entries).

Sub-pathway: 5-phospho-alpha-D-ribose 1-diphosphate from D-ribose 5-phosphate (route I)
Step 1 of 1: ribose-phosphate diphosphokinase (EC 2.7.6.1). Genes: PRPS1 (G1LU82), PRPS2 (A0A7N5PAY0)
  D-ribose 5-phosphate + ATP = 5-phospho-alpha-D-ribose 1-diphosphate + AMP + H(+) [RHEA:15609]

Not placed at a step:
Other members. Genes: PRPS1L1 (D2H1H9), PRPS1 (D2HJV9)
